Organism: Rheinheimera riviphila. Proteins placed by automatic annotation (unreviewed entries).

Sub-pathway: S-adenosylmethioninamine from S-adenosyl-L-methionine
Step 1 of 1: adenosylmethionine decarboxylase (EC 4.1.1.50). Genes: speD (EOE67_06575, A0A437R0E1)
  S-adenosyl-L-methionine + H(+) = S-adenosyl 3-(methylsulfanyl)propylamine + CO2 [RHEA:15981]

Pathway: S-adenosylmethioninamine biosynthesis (amine and polyamine biosynthesis) in Rheinheimera riviphila.
